D-alanine biosynthesis in Phocaeicola coprocola

Class: Amino-acid biosynthesis. Proteins placed by automatic annotation (unreviewed entries).

Sub-pathway: D-alanine from L-alanine
Step 1 of 1: alanine racemase (EC 5.1.1.1). Genes: DWY20_11900 (A0A412GE42)
  L-alanine = D-alanine [RHEA:20249]
